Organism: Lonicera japonica
Source: MapMan bin assignment (PLAZA 5.0)

Genes assigned to this bin (1):
- Lj9A700T90

MapMan bin: Photosynthesis > photophosphorylation > photosystem II > assembly > stabilizing factor (Psb33)
Identifier: 1.1.1.3.13
Parent bin: Photosynthesis > photophosphorylation > photosystem II > assembly
